L-cysteine biosynthesis in Syntrophomonas wolfei subsp. wolfei str. Goettingen G311

Class: Amino-acid biosynthesis. Proteins placed by automatic annotation (unreviewed entries).

Sub-pathway: L-cysteine from L-serine
Step 1 of 2: serine O-acetyltransferase (EC 2.3.1.30). Genes: Swol_2356 (Q0AUF8)
  L-serine + acetyl-CoA = O-acetyl-L-serine + CoA [RHEA:24560]
Step 2 of 2: cysteine synthase (EC 2.5.1.47). Genes: Swol_1605 (Q0AWJ8), Swol_1438 (Q0AX09)
  O-acetyl-L-serine + hydrogen sulfide = L-cysteine + acetate [RHEA:14829]
